GMP biosynthesis in Alistipes communis

Class: Purine metabolism. Proteins placed by automatic annotation (unreviewed entries).

Sub-pathway: GMP from XMP (L-Gln route)
Step 1 of 1: GMP synthase (glutamine-hydrolyzing) (EC 6.3.5.2). Genes: guaA1 (A5CBH24_18410, A0A4Y1WWP2)
  XMP + L-glutamine + ATP + H2O = GMP + L-glutamate + AMP + diphosphate + 2 H(+) [RHEA:11680]
